A KEGG organism pathway
Organism: Alteromonas ulvae (Prokaryotes > Bacteria > other Gammaproteobacteria > Alteromonas)
Derived from the reference map by orthology, which does not show that the pathway is active here.
Only part of this genome's gene assignments is listed here.

## Reaction sequence 1
(1) Sulfate <=> Adenylyl sulfate. ATP + Sulfate <=> Diphosphate + Adenylyl sulfate (R00529, EC 2.7.7.4). Catalysed by sulfate adenylyltransferase subunit 1: cysN (ACOJR9_05915); sulfate adenylyltransferase subunit 2: cysD (ACOJR9_05930).
(2) Adenylyl sulfate => 3'-Phosphoadenylyl sulfate. ATP + Adenylyl sulfate <=> ADP + 3'-Phosphoadenylyl sulfate (R00509, EC 2.7.1.25). Catalysed by adenylylsulfate kinase: cysC (ACOJR9_05925).
(3) 3'-Phosphoadenylyl sulfate => Sulfite. Thioredoxin + 3'-Phosphoadenylyl sulfate <=> Thioredoxin disulfide + Sulfite + Adenosine 3',5'-bisphosphate (R02021, EC 1.8.4.8). Catalysed by phosphoadenosine phosphosulfate reductase: ACOJR9_15815.
(4) Sulfite <=> Hydrogen sulfide. Hydrogen sulfide + 3 NADP+ + 3 H2O <=> Sulfite + 3 NADPH + 3 H+ (R00858, EC 1.8.1.2). Catalysed by sulfite reductase (NADPH) flavoprotein alpha-component: ACOJR9_15825; sulfite reductase (NADPH) hemoprotein beta-component: cysI (ACOJR9_15820).

## Reaction sequence 2
(1) L-Serine => O-Acetyl-L-serine. L-Serine + Acetyl-CoA <=> O-Acetyl-L-serine + CoA (R00586, EC 2.3.1.30). Catalysed by serine O-acetyltransferase: cysE (ACOJR9_01335), cysE (ACOJR9_13240).
(2) O-Acetyl-L-serine + Hydrogen sulfide => L-Cysteine. O-Acetyl-L-serine + Hydrogen sulfide <=> L-Cysteine + Acetate (R00897, EC 2.5.1.47). Catalysed by cysteine synthase: cysK (ACOJR9_10420).

## Further reactions
  3-(Methylthio)propanoyl-CoA => 3-(Methylthio)acryloyl-CoA. 3-(Methylthio)propanoyl-CoA + Acceptor <=> 3-(Methylthio)acryloyl-CoA + Reduced acceptor (R11130, EC 1.3.99.41). Catalysed by 3-(methylsulfanyl)propanoyl-CoA dehydrogenase: ACOJR9_03335, ACOJR9_11215.
  3'-Phosphoadenylyl sulfate => Adenylyl sulfate. 3'-Phosphoadenylyl sulfate + H2O <=> Adenylyl sulfate + Orthophosphate (R00508, EC 3.1.3.7). Catalysed by 3'(2'), 5'-bisphosphate nucleotidase: cysQ (ACOJR9_05920), cysQ (ACOJR9_18360).
  Hydrogen sulfide => Polysulfide. n Hydrogen sulfide + n Quinone <=> Polysulfide + n Hydroquinone (R10152, EC 1.8.5.4). Catalysed by sulfide:quinone oxidoreductase: ACOJR9_15560.
  Thiosulfate => Sulfite. Thiosulfate + Cyanide ion <=> Sulfite + Thiocyanate (R01931, EC 2.8.1.1). Catalysed by thiosulfate/3-mercaptopyruvate sulfurtransferase: ACOJR9_10005; thiosulfate sulfurtransferase: glpE (ACOJR9_00430).
  L-Homoserine => O-Succinyl-L-homoserine. Succinyl-CoA + L-Homoserine <=> CoA + O-Succinyl-L-homoserine (R01777, EC 2.3.1.46). Catalysed by homoserine O-acetyltransferase/O-succinyltransferase: ACOJR9_07110; homoserine O-succinyltransferase/O-acetyltransferase: metA (ACOJR9_05260).

This pathway is Sulfur metabolism - Alteromonas ulvae.
KEGG pathway auv00920
Class: Metabolism > Energy metabolism

## Modules complete in this genome
  Cysteine biosynthesis, serine => cysteine (M00021)
  Assimilatory sulfate reduction, sulfate => H2S (M00176)
